Organism: Teichococcus oryzae. Proteins placed by automatic annotation (unreviewed entries).

Member: phosphatidylglycerol--prolipoprotein diacylglyceryl transferase (EC 2.5.1.145). Genes: lgt (F0Q34_03660, A0A5B2TL86)
  L-cysteinyl-[prolipoprotein] + a 1,2-diacyl-sn-glycero-3-phospho-(1'-sn-glycerol) = an S-1,2-diacyl-sn-glyceryl-L-cysteinyl-[prolipoprotein] + sn-glycerol 1-phosphate + H(+) [RHEA:56712]

Pathway: lipoprotein biosynthesis (diacylglyceryl transfer) (protein modification) in Teichococcus oryzae.
